A KEGG organism pathway
Organism: Mycoplasma mobile (Prokaryotes > Bacteria > Mycoplasmatota > Mesomycoplasma)
Genes are placed on KEGG's reference pathway by orthology. The organism may not use every step.

## Reactions
* D-Glucose 1-phosphate <=> D-Glucose 6-phosphate (R08639, EC 5.4.2.2). Catalysed by phosphoglucomutase: manB (MMOB2630), manB (MMOB5240).
* D-Glucose => D-Glucose 6-phosphate. ATP + D-Glucose <=> ADP + D-Glucose 6-phosphate (R00299, EC 2.7.1.2). Catalysed by glucokinase: glcK (MMOB2030).

The pathway described above: Streptomycin biosynthesis - Mycoplasma mobile
KEGG pathway mmo00521
Class: Metabolism > Biosynthesis of other secondary metabolites
